Nitrate reduction (denitrification) in Thauera aromatica K172

Class: Nitrogen metabolism. Proteins placed by automatic annotation (unreviewed entries).

Sub-pathway: dinitrogen from nitrate
Step 4 of 4: nitrous-oxide reductase (EC 1.7.2.4). Genes: nosZ (Tharo_0544, A0A2R4BJI8), nosZ (Tharo_1447, A0A2R4BM27)
  N2 + 2 Fe(III)-[cytochrome c] + H2O = nitrous oxide + 2 Fe(II)-[cytochrome c] + 2 H(+) [RHEA:43108]
